TCA cycle in Pseudomonas syringae pv tomato str DC3000
Subsystem of EMBL GEMs Pseudomonas syringae pv tomato str DC3000, a genome-scale metabolic model of Pseudomonas syringae pv tomato str DC3000. It holds 3 reactions and 4 genes.
The model file names no subsystems; reactions are grouped by the subsystem or pathway that their identifiers have in BiGG, VMH, KEGG or MetaCyc, so a group may be only a fragment of its pathway.

- ATP + Bicarbonate + Pyruvate -> ADP + H+ + Oxaloacetate + Phosphate in the cytosol. Pyruvate carboxylase (EC 6.4.1.1), encoded by NP_790053.1 or NP_795235.1.
- NAD+ + Dihydrolipoamide -> H+ + NADH + Lipoamide in the cytosol. Pyruvate dehydrogenase (dihydrolipoamide dehydrogenase) reversible (EC 1.8.1.4), encoded by NP_792022.1.
- 2-Oxoglutarate + H+ + Lipoamide <-> CO2 + S Succinyldihydrolipoamide in the cytosol. Oxoglutarate dehydrogenase (lipoamide) (EC 1.2.4.2), encoded by NP_792020.1.

Genes: NP_792020.1, NP_790053.1, NP_795235.1, NP_792022.1